A KEGG organism pathway
Organism: Chryseobacterium gambrini (Prokaryotes > Bacteria > Bacteroidota > Chryseobacterium)
Genes are placed on KEGG's reference pathway by orthology. The organism may not use every step.
Only part of this genome's gene assignments is listed here.

Interactions and regulation (reference wiring, genes placed by orthology)
* Orthophosphate is linked to PFY09_14225 [phoR] (relation type not given).
* Potassium cation activates PFY09_18770 [kdpD].

Genes
* PFY09_03080: acetyl-CoA C-acyltransferase [K00626; EC 2.3.1.9]
* PFY09_05935: acetyl-CoA C-acetyltransferase [K00626; EC 2.3.1.9]
* PFY09_05970: acetyl-CoA C-acyltransferase [K00626; EC 2.3.1.9]
* PFY09_17100: pectinesterase family protein [K01051; EC 3.1.1.11]
* PFY09_17140: pectinesterase family protein [K01051; EC 3.1.1.11]
* PFY09_04630: cellulase family glycosylhydrolase [K01179; EC 3.2.1.4]
* kdpA (PFY09_18790): potassium-transporting ATPase potassium-binding subunit [K01546]
* kdpB (PFY09_18785): potassium-transporting ATPase ATP-binding subunit [K01547; EC 7.2.2.6]
* kdpC (PFY09_18780): potassium-transporting ATPase KdpC subunit [K01548]
* dnaA (PFY09_00005): chromosomal replication initiator protein [K02313]
* rpoN (PFY09_08030): RNA polymerase sigma-54 factor [K03092]
* PFY09_01200: chemotaxis protein CheB [K03412; EC 3.1.1.61, 3.5.1.44]
* uraH (PFY09_04995): 5-hydroxyisourate hydrolase [K07127; EC 3.5.2.17]
* PFY09_14225: HAMP domain-containing sensor histidine kinase [K07636; EC 2.7.13.3]
* PFY09_18770: sensor protein KdpD [K07646; EC 2.7.13.3]
* PFY09_15245: histidine kinase [K07778; EC 2.7.13.3]
* PFY09_00050: TolC family protein [K12340]
* ccoN (PFY09_09320): cytochrome c oxidase cbb3-type subunit I/II [K15862; EC 7.1.1.9]
* ccoN (PFY09_11635): cytochrome c oxidase cbb3-type subunit I/II [K15862; EC 7.1.1.9]

Name of this pathway: Two-component system - Chryseobacterium gambrini
KEGG pathway cgam02020
Class: Environmental Information Processing > Signal transduction

Two-component signal transduction systems enable bacteria to sense, respond, and adapt to changes in their environment or in their intracellular state. Each two-component system consists of a sensor protein-histidine kinase (HK) and a response regulator (RR). In the prototypical two-component pathway, the sensor HK phosphorylates its own conserved His residue in response to a signal(s) in the environment. Subsequently, the phosphoryl group of HK is transferred onto a specific Asp residue on the RR. The activated RR can then effect changes in cellular physiology, often by regulating gene expression. Two-component pathways thus often enable cells to sense and respond to stimuli by inducing changes in transcription.
